4 hydroxyphenylacetate catabolism in Lentzea albida DSM 44437
Subsystem of EMBL GEMs Lentzea albida DSM 44437, a genome-scale metabolic model of Lentzea albida DSM 44437. It holds 8 reactions and 9 genes.
The model file names no subsystems; reactions are grouped by the subsystem or pathway that their identifiers have in BiGG, VMH, KEGG or MetaCyc, so a group may be only a fragment of its pathway.

- FADH2 + O2 + 4-Hydroxyphenylacetate → FAD + H2O + 3-4-Dihydroxyphenylacetate in the cytosol. 4 hydroxyphenylacetate 3 monooxygenase FADH2 (EC 1.14.14.9), encoded by WP_089919834.1.
- O2 + 3-4-Dihydroxyphenylacetate → H+ + 2-Hydroxy-5-carboxymethylmuconate-Semialdehyde in the cytosol. 3 4 dihydroxyphenylacetate 2 3 dioxygenase (EC 1.13.11.15), no gene assigned.
- H2O + NAD+ + 2-Hydroxy-5-carboxymethylmuconate-Semialdehyde → 2 H+ + NADH + 5-Carboxymethyl-2-hydroxymuconate in the cytosol. 4 carboxy 2 hydroxymuconate 6 semialdehyde dehydrogenase (EC 1.2.1.60), encoded by WP_089911621.1.
- 5-Carboxymethyl-2-hydroxymuconate → 5-Carboxy-2-oxohept-3-enedioate in the cytosol. 5 carboxymethyl 2 hydroxymuconate delta isomerase (EC 5.3.3.10), no gene assigned.
- H+ + 5-Carboxy-2-oxohept-3-enedioate → CO2 + 2-Hydroxyhepta-2-4-dienedioate in the cytosol. 5 carboxy 2 oxohept 3 enedioate decarboxylation, encoded by WP_089908524.1 or WP_089925625.1.
- H2O + 2-Hydroxyhepta-2-4-dienedioate → 4-Hydroxy-2-ketopimelate in the cytosol. 2hh24dd hydratase, encoded by WP_089911762.1 or WP_089921233.1.
- 4-Hydroxy-2-ketopimelate → Pyruvate + Succinic semialdehyde in the cytosol. 4h2kpi Lyase (EC 4.1.2.52), encoded by WP_089911771.1.
- H+ + NADH + O2 + 4-Hydroxyphenylacetate → H2O + NAD+ + 3-4-Dihydroxyphenylacetate in the cytosol. 4 hydroxyphenylacetate 3 monooxygenase nadh (EC 1.14.14.9), encoded by WP_089919834.1 or WP_089921000.1 or (WP_089919834.1 and WP_089921219.1).

Genes: WP_089911762.1, WP_089921233.1, WP_089911771.1, WP_089919834.1, WP_089911621.1, WP_089921000.1, WP_089921219.1, WP_089908524.1, WP_089925625.1